MapMan bin: Solute transport > primary active transport > V-type ATPase complex
Species: Lolium perenne
Database: MapMan bin assignment (PLAZA 5.0)
Identifier: 24.1.1
Parent bin: Solute transport > primary active transport
Child terms with annotated genes: Solute transport > primary active transport > V-type ATPase complex > membrane V0 subcomplex (9); Solute transport > primary active transport > V-type ATPase complex > peripheral V1 subcomplex (13); Solute transport > primary active transport > V-type ATPase complex > assembly factor (VMA21) (2)

Solute transport > primary active transport > V-type ATPase complex > membrane V0 subcomplex (9):
- V3.Lp_chr1_0G446
- V3.Lp_chr2_0G3148
- V3.Lp_chr3_0G16098
- V3.Lp_chr3_0G18234
- V3.Lp_chr4_0G12032
- V3.Lp_chr4_0G23182
- V3.Lp_chr4_0G26116
- V3.Lp_chr5_0G7076
- V3.Lp_chr6_0G10162

Solute transport > primary active transport > V-type ATPase complex > peripheral V1 subcomplex (13):
V3.Lp_chr7_0.1G11566, V3.Lp_chr3_0G15734, V3.Lp_chr6_0G7040, V3.Lp_chr6_0G5492, V3.Lp_chr7_0.1G9300, V3.Lp_chr1_0G14326, V3.Lp_chr2_0G22622, V3.Lp_chr1_0G19842, V3.Lp_chr3_0G14178, V3.Lp_chr1_0G15094, V3.Lp_chr2_0G7130, V3.Lp_chr3_0G6456, V3.Lp_chr7_0.1G8798

Solute transport > primary active transport > V-type ATPase complex > assembly factor (VMA21) (2):
- V3.Lp_chr4_0G29724
- V3.Lp_chr2_0G20992
